Biotin metabolism - Acidovorax sacchari
KEGG pathway asah00780
Organism: Acidovorax sacchari (Prokaryotes > Bacteria > Betaproteobacteria > Acidovorax)
Genes are placed on KEGG's reference pathway by orthology. The organism may not use every step.
Only part of this genome's gene assignments is listed here.
Class: Metabolism > Metabolism of cofactors and vitamins

[Biotin biosynthesis, pimeloyl-ACP/CoA => biotin (module M00123, complete in this genome)]
(1) Pimeloyl-[acyl-carrier protein] => 8-Amino-7-oxononanoate. Pimeloyl-[acyl-carrier protein] + L-Alanine <=> 8-Amino-7-oxononanoate + Acyl-carrier protein + CO2 (R10124, EC 2.3.1.47). Catalysed by 8-amino-7-oxononanoate synthase: bioF (AVXHC19_38950).
(2) New starting compound: Pimeloyl-CoA => 8-Amino-7-oxononanoate. Pimeloyl-CoA + L-Alanine <=> 8-Amino-7-oxononanoate + CoA + CO2 (R03210, EC 2.3.1.47). Catalysed by 8-amino-7-oxononanoate synthase: bioF.
(3) 8-Amino-7-oxononanoate => 7,8-Diaminononanoate. S-Adenosyl-L-methionine + 8-Amino-7-oxononanoate <=> S-Adenosyl-4-methylthio-2-oxobutanoate + 7,8-Diaminononanoate (R03231, EC 2.6.1.62). Catalysed by adenosylmethionine---8-amino-7-oxononanoate aminotransferase: bioA (AVXHC19_38930).
(4) 7,8-Diaminononanoate => Dethiobiotin. ATP + 7,8-Diaminononanoate + CO2 <=> ADP + Orthophosphate + Dethiobiotin (R03182, EC 6.3.3.3). Catalysed by dethiobiotin synthetase: bioD (AVXHC19_38940).
(5) Dethiobiotin => Biotin. Dethiobiotin + Sulfur donor + 2 S-Adenosyl-L-methionine + 2 e- + 2 H+ <=> Biotin + 2 L-Methionine + 2 5'-Deoxyadenosine (R01078, EC 2.8.1.6). Catalysed by biotin synthase: bioB (AVXHC19_28440).

[Pimeloyl-ACP biosynthesis, BioC-BioH pathway, malonyl-ACP => pimeloyl-ACP (module M00572, partly present)]
(1) Malonyl-[acyl-carrier protein] => Malonyl-[acp] methyl ester. Reaction R09543.
(2) Malonyl-[acp] methyl ester => 3-Ketoglutaryl-[acp] methyl ester. Malonyl-[acp] methyl ester + Malonyl-[acyl-carrier protein] <=> 3-Ketoglutaryl-[acp] methyl ester + CO2 + Acyl-carrier protein (R10115, EC 2.3.1.41). Catalysed by 3-oxoacyl-[acyl-carrier-protein] synthase I: AVXHC19_14420.
(3) 3-Ketoglutaryl-[acp] methyl ester => 3-Hydroxyglutaryl-[acp] methyl ester. 3-Ketoglutaryl-[acp] methyl ester + NADPH + H+ <=> 3-Hydroxyglutaryl-[acp] methyl ester + NADP+ (R10116, EC 1.1.1.100). Catalysed by 3-oxoacyl-[acyl-carrier protein] reductase: AVXHC19_10930, AVXHC19_39880.
(4) 3-Hydroxyglutaryl-[acp] methyl ester => Enoylglutaryl-[acp] methyl ester. 3-Hydroxyglutaryl-[acp] methyl ester <=> Enoylglutaryl-[acp] methyl ester + H2O (R10117, EC 4.2.1.59). Catalysed by 3-hydroxyacyl-[acyl-carrier-protein] dehydratase: fabZ (AVXHC19_18720).
(5) Enoylglutaryl-[acp] methyl ester => Glutaryl-[acp] methyl ester. Enoylglutaryl-[acp] methyl ester + NADPH + H+ <=> Glutaryl-[acp] methyl ester + NADP+ (R10118, EC 1.3.1.10). Catalysed by enoyl-[acyl-carrier protein] reductase I: fabI_1 (AVXHC19_21180), fabI_2 (AVXHC19_32420).
(6) Glutaryl-[acp] methyl ester => 3-Ketopimeloyl-[acp] methyl ester. Glutaryl-[acp] methyl ester + Malonyl-[acyl-carrier protein] <=> 3-Ketopimeloyl-[acp] methyl ester + CO2 + Acyl-carrier protein (R10119, EC 2.3.1.41). Catalysed by 3-oxoacyl-[acyl-carrier-protein] synthase I: AVXHC19_14420.
(7) 3-Ketopimeloyl-[acp] methyl ester => 3-Hydroxypimeloyl-[acp] methyl ester. 3-Ketopimeloyl-[acp] methyl ester + NADPH + H+ <=> 3-Hydroxypimeloyl-[acp] methyl ester + NADP+ (R10120, EC 1.1.1.100). Catalysed by 3-oxoacyl-[acyl-carrier protein] reductase: AVXHC19_10930, AVXHC19_39880.
(8) 3-Hydroxypimeloyl-[acp] methyl ester => Enoylpimeloyl-[acp] methyl ester. 3-Hydroxypimeloyl-[acp] methyl ester <=> Enoylpimeloyl-[acp] methyl ester + H2O (R10121, EC 4.2.1.59). Catalysed by 3-hydroxyacyl-[acyl-carrier-protein] dehydratase: fabZ.
(9) Enoylpimeloyl-[acp] methyl ester => Pimeloyl-[acyl-carrier protein] methyl ester. Enoylpimeloyl-[acp] methyl ester + NADPH + H+ <=> Pimeloyl-[acyl-carrier protein] methyl ester + NADP+ (R10122, EC 1.3.1.10). Catalysed by enoyl-[acyl-carrier protein] reductase I: fabI_1, fabI_2.
(10) Pimeloyl-[acyl-carrier protein] methyl ester => Pimeloyl-[acyl-carrier protein]. Reaction R09725.

[Further reactions]
  8-Amino-7-(carboxyamino)nonanoate => Dethiobiotin. 8-Amino-7-(carboxyamino)nonanoate + ATP <=> Dethiobiotin + ADP + Orthophosphate (R12934, EC 6.3.3.3). Catalysed by dethiobiotin synthetase: bioD.
  Biotin sulfoxide => Biotin. Biotin sulfoxide + NADPH + H+ <=> Biotin + NADP+ + H2O (R10127, EC 1.-.-.-). Catalysed by biotin/methionine sulfoxide reductase: AVXHC19_21700.

[Modules complete in this genome]
  Biotin biosynthesis, pimeloyl-ACP/CoA => biotin (M00123)
